Organism: Paraburkholderia phytofirmans PsJN. Proteins placed by automatic annotation (unreviewed entries).

Sub-pathway: FMN from riboflavin (ATP route)
Step 1 of 1: riboflavin kinase (EC 2.7.1.26); FAD synthase (EC 2.7.7.2). Genes: Bphyt_3158 (B2T6I6)
  riboflavin + ATP = FMN + ADP + H(+) [RHEA:14357]
  FMN + ATP + H(+) = FAD + diphosphate [RHEA:17237]

Pathway: FMN biosynthesis (cofactor biosynthesis) in Paraburkholderia phytofirmans PsJN.
